Protoheme biosynthesis in Mucilaginibacter gossypii

Class: Porphyrin-containing compound metabolism. Proteins placed by automatic annotation (unreviewed entries).

Sub-pathway: protoheme from protoporphyrin-IX
Step 1 of 1: protoporphyrin ferrochelatase (EC 4.98.1.1); coproporphyrin ferrochelatase (EC 4.99.1.9). Genes: hemH (SAMN05192573_104294, A0A1G7W418)
  heme b + 2 H(+) = protoporphyrin IX + Fe(2+) [RHEA:22584]
  Fe-coproporphyrin III + 2 H(+) = coproporphyrin III + Fe(2+) [RHEA:49572]
